Organism: Pirellula staleyi DSM 6068, genome GCF_000025185.1 (Planctomycetota); 1 of 2 orthologous groups of one pathway present.

- AsnB, Asparagine synthetase B (glutamine-hydrolyzing) (COG0367; EC 6.3.5.4): PSTA_RS06970 (WP_236262065.1, 656 aa)
Not found in this genome: AsnA (COG2502)

Pathway or system: Asparagine biosynthesis.
